MapMan bin: Amino acid metabolism > biosynthesis > aspartate family > aspartate-derived amino acids > isoleucine > dihydroxy-acid dehydratase
Species: Schrenkiella parvula
Database: MapMan bin assignment (PLAZA 5.0)
Identifier: 4.1.2.2.8.5
Parent bin: Amino acid metabolism > biosynthesis > aspartate family > aspartate-derived amino acids > isoleucine

Genes assigned to this bin (1):
- Sp3g22010
